Citrate cycle (TCA cycle) - Hominenteromicrobium mulieris
KEGG pathway hmb00020
Organism: Hominenteromicrobium mulieris (Prokaryotes > Bacteria > Clostridia > Hominenteromicrobium)
Derived from the reference map by orthology, which does not show that the pathway is active here.
Only part of this genome's gene assignments is listed here.
Class: Metabolism > Carbohydrate metabolism

## Reactions
- Acetyl-CoA + Oxaloacetate <=> Citrate. Citrate + CoA <=> Acetyl-CoA + H2O + Oxaloacetate (R00351, EC 2.3.3.5). Catalysed by 2-methylcitrate synthase: ACI0CA_04190.
- 2-Oxoglutarate <=> Succinyl-CoA. 2 Reduced ferredoxin + Succinyl-CoA + CO2 + 2 H+ <=> 2 Oxidized ferredoxin + 2-Oxoglutarate + CoA (R01197, EC 1.2.7.11, 1.2.7.3). Catalysed by 2-oxoglutarate/2-oxoacid ferredoxin oxidoreductase subunit beta: ACI0CA_12710.
- Fumarate <=> (S)-Malate. (S)-Malate <=> Fumarate + H2O (R01082, EC 4.2.1.2). Catalysed by fumarate hydratase subunit alpha: ACI0CA_03175; fumarate hydratase subunit beta: ACI0CA_03180.
- Pyruvate <=> Acetyl-CoA. 2 Reduced ferredoxin + Acetyl-CoA + CO2 + 2 H+ <=> 2 Oxidized ferredoxin + Pyruvate + CoA (R01196, EC 1.2.7.1, 1.2.7.11). Catalysed by 2-oxoglutarate/2-oxoacid ferredoxin oxidoreductase subunit beta: ACI0CA_12710; pyruvate-ferredoxin/flavodoxin oxidoreductase: nifJ (ACI0CA_13185).

## Modules complete in this genome
- Pyruvate oxidation, pyruvate => acetyl-CoA (M00307)
